Pyridoxal 5'-phosphate salvage in Miscanthus lutarioriparius

Class: Cofactor metabolism. Proteins placed by automatic annotation (unreviewed entries).

Sub-pathway: pyridoxal 5'-phosphate from pyridoxamine 5'-phosphate
Step 1 of 1: NAD(P)H-hydrate epimerase (EC 5.1.99.6). Genes: NCGR_LOCUS8253 (A0A811MRJ0)
  (6R)-NADHX = (6S)-NADHX [RHEA:32215]
  (6R)-NADPHX = (6S)-NADPHX [RHEA:32227]
Step 1 of 1: NAD(P)H-hydrate epimerase (EC 5.1.99.6). Genes: NCGR_LOCUS2753 (A0A811MHE4)
  (6R)-NADPHX = (6S)-NADPHX [RHEA:32227]
  (6R)-NADHX = (6S)-NADHX [RHEA:32215]

Not placed at a step:
Other members. Genes: NCGR_LOCUS126 (A0A811M6K2), NCGR_LOCUS5454 (A0A811ML94)
